Glycerol fermentation in Dothistroma septosporum NZE10

Class: Polyol metabolism. Proteins placed by automatic annotation (unreviewed entries).

Sub-pathway: glycerone phosphate from glycerol (oxidative route)
Step 2 of 2: glycerone kinase (EC 2.7.1.29); triokinase (EC 2.7.1.28). Genes: DOTSEDRAFT_147244 (N1Q0B0), DOTSEDRAFT_143547 (N1Q1E1)
  dihydroxyacetone + ATP = dihydroxyacetone phosphate + ADP + H(+) [RHEA:15773]
  D-glyceraldehyde + ATP = D-glyceraldehyde 3-phosphate + ADP + H(+) [RHEA:13941]
